# Chromatin organisation > nucleosome remodeling > other chromatin remodeling activities > Rad54-like group

Organism: Lonicera japonica
Source: MapMan bin assignment (PLAZA 5.0)

Chromatin organisation > nucleosome remodeling > other chromatin remodeling activities > Rad54-like group > chromatin remodeling factor (ATRX) (1):
- Lj2C45G10

Identifier: 12.4.8.1
Parent bin: Chromatin organisation > nucleosome remodeling > other chromatin remodeling activities
Child terms with annotated genes: Chromatin organisation > nucleosome remodeling > other chromatin remodeling activities > Rad54-like group > chromatin remodeling factor (ATRX) (1)
